A KEGG organism pathway
Organism: Glutamicibacter creatinolyticus (Prokaryotes > Bacteria > Actinomycetota > Glutamicibacter)
Derived from the reference map by orthology, which does not show that the pathway is active here.

Reaction sequence 1 (genes listed for only part of it):
Step 1: Acetyl-CoA <=> Malonyl-CoA. ATP + Acetyl-CoA + HCO3- <=> ADP + Orthophosphate + Malonyl-CoA (R00742, EC 6.4.1.2). Catalysed by acetyl-CoA/propionyl-CoA/long-chain acyl-CoA carboxylase, biotin carboxylase, biotin carboxyl carrier protein: GcLGCM259_0659.
Step 2: Malonyl-CoA => Malonyl-[acyl-carrier protein]. Malonyl-CoA + Acyl-carrier protein <=> CoA + Malonyl-[acyl-carrier protein] (R01626, EC 2.3.1.39). Catalysed by [acyl-carrier-protein] S-malonyltransferase: GcLGCM259_1301.
Step 3: From the substrate of step 1: Acetyl-CoA => Acetyl-[acyl-carrier protein]. Reaction R01624. No gene is listed for this step.
Step 4: Acetyl-[acyl-carrier protein] + Malonyl-[acyl-carrier protein] => Acetoacetyl-[acp]. Acetyl-[acyl-carrier protein] + Malonyl-[acyl-carrier protein] <=> Acetoacetyl-[acp] + CO2 + Acyl-carrier protein (R04355, EC 2.3.1.179). Catalysed by 3-oxoacyl-[acyl-carrier-protein] synthase II: fabF (GcLGCM259_1298), GcLGCM259_1773.
Alternative to steps 3-4: Acetyl-CoA + Malonyl-[acyl-carrier protein] => Acetoacetyl-[acp]. Acetyl-CoA + Malonyl-[acyl-carrier protein] <=> Acetoacetyl-[acp] + CoA + CO2 (R10707, EC 2.3.1.180). Catalysed by 3-oxoacyl-[acyl-carrier-protein] synthase III: fabH_2 (GcLGCM259_1300), GcLGCM259_2508.

Further reactions:
Acetoacetyl-[acp] <=> (3R)-3-Hydroxybutanoyl-[acyl-carrier protein]. (3R)-3-Hydroxybutanoyl-[acyl-carrier protein] + NADP+ <=> Acetoacetyl-[acp] + NADPH + H+ (R04533, EC 1.1.1.100). Catalysed by 3-oxoacyl-[acyl-carrier protein] reductase: ped (GcLGCM259_0243), GcLGCM259_1376, GcLGCM259_1391, GcLGCM259_2624.
Butyryl-[acp] + Malonyl-[acyl-carrier protein] => 3-Oxohexanoyl-[acp]. Butyryl-[acp] + Malonyl-[acyl-carrier protein] <=> 3-Oxohexanoyl-[acp] + CO2 + Acyl-carrier protein (R04952, EC 2.3.1.179). Catalysed by 3-oxoacyl-[acyl-carrier-protein] synthase II: fabF, GcLGCM259_1773.
3-Oxohexanoyl-[acp] <=> (3R)-3-Hydroxyhexanoyl-[acyl-carrier protein]. (3R)-3-Hydroxyhexanoyl-[acyl-carrier protein] + NADP+ <=> 3-Oxohexanoyl-[acp] + NADPH + H+ (R04953, EC 1.1.1.100). Catalysed by 3-oxoacyl-[acyl-carrier protein] reductase: ped, GcLGCM259_1376, GcLGCM259_1391, GcLGCM259_2624.
Hexanoyl-[acp] + Malonyl-[acyl-carrier protein] => 3-Oxooctanoyl-[acp]. Hexanoyl-[acp] + Malonyl-[acyl-carrier protein] <=> 3-Oxooctanoyl-[acp] + CO2 + Acyl-carrier protein (R04957, EC 2.3.1.179). Catalysed by 3-oxoacyl-[acyl-carrier-protein] synthase II: fabF, GcLGCM259_1773.
3-Oxooctanoyl-[acp] <=> (3R)-3-Hydroxyoctanoyl-[acyl-carrier protein]. (3R)-3-Hydroxyoctanoyl-[acyl-carrier protein] + NADP+ <=> 3-Oxooctanoyl-[acp] + NADPH + H+ (R04536, EC 1.1.1.100). Catalysed by 3-oxoacyl-[acyl-carrier protein] reductase: ped, GcLGCM259_1376, GcLGCM259_1391, GcLGCM259_2624.
Octanoyl-[acp] + Malonyl-[acyl-carrier protein] => 3-Oxodecanoyl-[acp]. Octanoyl-[acp] + Malonyl-[acyl-carrier protein] <=> 3-Oxodecanoyl-[acp] + CO2 + Acyl-carrier protein (R04960, EC 2.3.1.179). Catalysed by 3-oxoacyl-[acyl-carrier-protein] synthase II: fabF, GcLGCM259_1773.
3-Oxodecanoyl-[acp] <=> (3R)-3-Hydroxydecanoyl-[acyl-carrier protein]. (3R)-3-Hydroxydecanoyl-[acyl-carrier protein] + NADP+ <=> 3-Oxodecanoyl-[acp] + NADPH (R04534, EC 1.1.1.100). Catalysed by 3-oxoacyl-[acyl-carrier protein] reductase: ped, GcLGCM259_1376, GcLGCM259_1391, GcLGCM259_2624.
Decanoyl-[acp] + Malonyl-[acyl-carrier protein] => 3-Oxododecanoyl-[acp]. Decanoyl-[acp] + Malonyl-[acyl-carrier protein] <=> 3-Oxododecanoyl-[acp] + CO2 + Acyl-carrier protein (R04963, EC 2.3.1.179). Catalysed by 3-oxoacyl-[acyl-carrier-protein] synthase II: fabF, GcLGCM259_1773.
3-Oxododecanoyl-[acp] <=> (3R)-3-Hydroxydodecanoyl-[acyl-carrier protein]. (3R)-3-Hydroxydodecanoyl-[acyl-carrier protein] + NADP+ <=> 3-Oxododecanoyl-[acp] + NADPH + H+ (R04964, EC 1.1.1.100). Catalysed by 3-oxoacyl-[acyl-carrier protein] reductase: ped, GcLGCM259_1376, GcLGCM259_1391, GcLGCM259_2624.
Dodecanoyl-[acyl-carrier protein] + Malonyl-[acyl-carrier protein] => 3-Oxotetradecanoyl-[acp]. Dodecanoyl-[acyl-carrier protein] + Malonyl-[acyl-carrier protein] <=> 3-Oxotetradecanoyl-[acp] + CO2 + Acyl-carrier protein (R04726, EC 2.3.1.179). Catalysed by 3-oxoacyl-[acyl-carrier-protein] synthase II: fabF, GcLGCM259_1773.
3-Oxotetradecanoyl-[acp] <=> (3R)-3-Hydroxytetradecanoyl-[acyl-carrier protein]. (3R)-3-Hydroxytetradecanoyl-[acyl-carrier protein] + NADP+ <=> 3-Oxotetradecanoyl-[acp] + NADPH + H+ (R04566, EC 1.1.1.100). Catalysed by 3-oxoacyl-[acyl-carrier protein] reductase: ped, GcLGCM259_1376, GcLGCM259_1391, GcLGCM259_2624.
Tetradecanoyl-[acp] + Malonyl-[acyl-carrier protein] => 3-Oxohexadecanoyl-[acp]. Tetradecanoyl-[acp] + Malonyl-[acyl-carrier protein] <=> 3-Oxohexadecanoyl-[acp] + CO2 + Acyl-carrier protein (R04968, EC 2.3.1.179). Catalysed by 3-oxoacyl-[acyl-carrier-protein] synthase II: fabF, GcLGCM259_1773.
3-Oxohexadecanoyl-[acp] <=> (3R)-3-Hydroxypalmitoyl-[acyl-carrier protein]. (3R)-3-Hydroxypalmitoyl-[acyl-carrier protein] + NADP+ <=> 3-Oxohexadecanoyl-[acp] + NADPH + H+ (R04543, EC 1.1.1.100). Catalysed by 3-oxoacyl-[acyl-carrier protein] reductase: ped, GcLGCM259_1376, GcLGCM259_1391, GcLGCM259_2624.
Hexadecanoic acid => Palmitoyl-CoA. ATP + Hexadecanoic acid + CoA <=> AMP + Palmitoyl-CoA + Diphosphate (R01280, EC 6.2.1.3). Catalysed by long-chain-fatty-acid---CoA ligase: GcLGCM259_0624, GcLGCM259_0981, fadD (GcLGCM259_2488), lcfB_1 (GcLGCM259_2548).
Acyl-[acyl-carrier protein] + Malonyl-[acyl-carrier protein] => 3-Oxoacyl-[acyl-carrier protein]. Acyl-[acyl-carrier protein] + Malonyl-[acyl-carrier protein] <=> 3-Oxoacyl-[acyl-carrier protein] + CO2 + Acyl-carrier protein (R02768, EC 2.3.1.179). Catalysed by 3-oxoacyl-[acyl-carrier-protein] synthase II: fabF, GcLGCM259_1773.
3-Oxoacyl-[acyl-carrier protein] <=> (3R)-3-Hydroxyacyl-[acyl-carrier protein]. (3R)-3-Hydroxyacyl-[acyl-carrier protein] + NADP+ <=> 3-Oxoacyl-[acyl-carrier protein] + NADPH + H+ (R02767, EC 1.1.1.100). Catalysed by 3-oxoacyl-[acyl-carrier protein] reductase: ped, GcLGCM259_1376, GcLGCM259_1391, GcLGCM259_2624.
Hexadecanoyl-[acp] + Malonyl-[acyl-carrier protein] => 3-Oxostearoyl-[acp]. Hexadecanoyl-[acp] + Malonyl-[acyl-carrier protein] <=> 3-Oxostearoyl-[acp] + Acyl-carrier protein + CO2 (R07762, EC 2.3.1.179). Catalysed by 3-oxoacyl-[acyl-carrier-protein] synthase II: fabF, GcLGCM259_1773.
3-Oxostearoyl-[acp] <=> (3R)-3-Hydroxyoctadecanoyl-[acyl-carrier protein]. 3-Oxostearoyl-[acp] + NADPH + H+ <=> (3R)-3-Hydroxyoctadecanoyl-[acyl-carrier protein] + NADP+ (R07763, EC 1.1.1.100). Catalysed by 3-oxoacyl-[acyl-carrier protein] reductase: ped, GcLGCM259_1376, GcLGCM259_1391, GcLGCM259_2624.
Long-chain fatty acid => Long-chain acyl-CoA. ATP + Long-chain fatty acid + CoA <=> AMP + Diphosphate + Long-chain acyl-CoA (R00390, EC 6.2.1.3). Catalysed by long-chain-fatty-acid---CoA ligase: GcLGCM259_0624, GcLGCM259_0981, fadD, lcfB_1.

Other genes on the map:
acpP (GcLGCM259_1299): Acyl carrier protein [K02078]

This pathway is Fatty acid biosynthesis - Glutamicibacter creatinolyticus.
KEGG pathway gcr00061
Class: Metabolism > Lipid metabolism

Modules complete in this genome:
beta-Oxidation, acyl-CoA synthesis (M00086)
